# Lipid metabolism > glycerolipid synthesis > phosphatidylethanolamine > phosphatidylserine decarboxylation pathway

Organism: Chondrus crispus
Source: MapMan bin assignment (Mercator4 X4, Ensembl Plants 39)

Lipid metabolism > glycerolipid synthesis > phosphatidylethanolamine > phosphatidylserine decarboxylation pathway > mitochondrial phosphatidylserine decarboxylase (1):
- CHC_T00008892001 (Phosphatidylserine decarboxylase)

Identifier: 5.2.2.2
Parent bin: Lipid metabolism > glycerolipid synthesis > phosphatidylethanolamine
Child terms with annotated genes: Lipid metabolism > glycerolipid synthesis > phosphatidylethanolamine > phosphatidylserine decarboxylation pathway > mitochondrial phosphatidylserine decarboxylase (1)
